Type III secretion system in Methylocella silvestris BL2

Genome GCF_000021745.1 (Alphaproteobacteria); 3 of 37 orthologous groups present.

- MltE, Lytic murein transglycosylase or regulatory protein (may contain LysM/invasin domain), includes type III secretion system proteins IagB/IpgF/YsaH (COG0741): MSIL_RS00205 (WP_083772277.1, 191 aa), MSIL_RS02615 (WP_244406202.1, 242 aa), MSIL_RS04375 (WP_012589889.1, 747 aa), MSIL_RS20160 (WP_012590897.1, 715 aa), MSIL_RS21840 (WP_012592519.1, 428 aa)
- SctN, Flagellar biosynthesis/Type III secretion system ATPase FliI/YscN/InvC/EscN, SctN family (COG1157): MSIL_RS08445 (WP_012590675.1, 449 aa)
- SctQ, Flagellar biosynthesis/Type III secretion system protein FliN/YscQ/SpaO/HrcQ, SctQ family (COG1886): MSIL_RS00105 (WP_012589073.1, 110 aa)
Not found in this genome: FlgN (COG3418), LcrH (COG6021), LcrQ (COG6030), SctA (COG6009), SctB (COG6010), SctD (COG6011), SctE (COG5613), SctF (COG6012), SctG (COG3126), SctI (COG6013), SctJ (COG4669), SctK (COG6014), SctL (COG1317), SctO (COG6015), SctP (COG6016), SctR (COG4790), SctS (COG4794), SctT (COG4791), SctU (COG4792), SctV (COG4789), SctW (COG6017), SycN (COG6023), TyeA (COG6024), YlqH (COG2257), YopE (COG6025), YopH (COG5599), YopM (COG4886), YopP (COG6026), YopR (COG6028), YopT (COG6029), YscB (COG6020), YscE (COG6019), YscG (COG6018), YscX (COG6022)
